# Arthrobacter sp. 7749

Carbohydrate-active enzymes of this genome, by CAZy family (locus or protein name [GenBank protein]).
Taxonomy ID: 2020130
Lineage: cellular organisms; Bacteria; Bacillati; Actinomycetota; Actinomycetes; Micrococcales; Micrococcaceae; Arthrobacter; unclassified Arthrobacter
Glycoside Hydrolases (GH) in 28 proteins; GlycosylTransferases (GT) in 31 proteins; Carbohydrate Esterases (CE) in 4 proteins; Carbohydrate-Binding Modules (CBM) in 6 proteins

GH1
  CGQ24_17150 [ASN40555.1]
  CGQ24_05375 [ASN38498.1]
GH3
  CGQ24_17415 [ASN40603.1]
  CGQ24_02775 [ASN38041.1]
GH4
  CGQ24_12155 [ASN39694.1]
GH5
  CGQ24_15805 [ASN40324.1]
GH13
  CGQ24_09035 [ASN39145.1]
  CGQ24_16825 [ASN40508.1]
  CGQ24_16855 [ASN40513.1]
  CGQ24_16845 [ASN41125.1]
GH15
  CGQ24_04315 [ASN38312.1]
GH16
  CGQ24_15105 [ASN40198.1]
GH18
  CGQ24_15780 [ASN40320.1]
GH18+CBM5+CBM5
  CGQ24_04495 [ASN38343.1]
GH32
  CGQ24_14230 [ASN40052.1]
GH32+CBM38+GH32
  CGQ24_01810 [ASN37864.1]
GH33
  CGQ24_09500 [ASN39227.1]
  CGQ24_17515 [ASN40620.1]
  CGQ24_01955 [ASN37889.1]
GH35
  CGQ24_06125 [ASN38625.1]
GH38
  CGQ24_15810 [ASN40325.1]
  CGQ24_14680 (fragment) [ASN40125.1]
GH65
  CGQ24_00210 [ASN37586.1]
GH68
  CGQ24_14225 [ASN41077.1]
GH92
  CGQ24_15820 [ASN40326.1]
GH184
  CGQ24_13050 [ASN39845.1]
GHnc+CBM50
  CGQ24_16005 [ASN40358.1]
GT1
  CGQ24_10645 [ASN41011.1]
  CGQ24_15155 (fragment) [ASN40208.1]
  CGQ24_01750 [ASN37854.1]
GT2
  CGQ24_11635 [ASN39603.1]
  CGQ24_02355 [ASN37963.1]
  CGQ24_11700 [ASN39616.1]
  CGQ24_04490 [ASN38342.1]
  CGQ24_10720 [ASN39441.1]
  CGQ24_15130 [ASN40203.1]
  CGQ24_00540 [ASN37642.1]
  CGQ24_11520 [ASN39582.1]
GT4
  CGQ24_11910 [ASN39653.1]
  CGQ24_14420 [ASN40085.1]
  CGQ24_10850 [ASN39464.1]
  CGQ24_11905 [ASN39652.1]
  CGQ24_14430 [ASN40086.1]
  CGQ24_10395 [ASN39381.1]
  CGQ24_01755 [ASN37855.1]
  CGQ24_11640 [ASN39604.1]
GT20
  CGQ24_16800 [ASN40503.1]
GT28
  CGQ24_13990 [ASN40011.1]
  CGQ24_07805 (MurG) [ASN38923.1]
GT39
  CGQ24_15230 [ASN41099.1]
GT51
  CGQ24_05520 [ASN38524.1]
  CGQ24_12590 [ASN39769.1]
GT119
  CGQ24_07800 (FtsW) [ASN38922.1]
  CGQ24_00305 [ASN40807.1]
GTnc
  CGQ24_15260 [ASN40228.1]
  CGQ24_11935 [ASN39658.1]
  CGQ24_11940 [ASN39659.1]
  CGQ24_11690 [ASN39614.1]
CE4
  CGQ24_05430 [ASN40919.1]
  CGQ24_05965 [ASN38594.1]
CE9
  CGQ24_12475 [ASN39749.1]
CE14
  CGQ24_15375 (McA) [ASN41102.1]
CBM48
  CGQ24_16895 [ASN40516.1]
CBM50
  CGQ24_07705 [ASN38905.1]
CBM50+CBM50+CBM50+CBM50+GH23
  CGQ24_07735 [ASN38911.1]